A KEGG organism pathway
Organism: Pteronotus mesoamericanus (Parnell's mustached bat) (Eukaryotes > Animals > Mammals > Chiroptera)
Genes are placed on KEGG's reference pathway by orthology. The organism may not use every step.

[Interactions and regulation (reference wiring, genes placed by orthology)]
EP300/CREBBP binds HIF1A/EPAS1.
HIF1A/EPAS1 induces expression of SLC2A1, VEGFA, TGFB1/TGFB2/TGFB3, PDGFB and TGFA.
EGLN1/EGLN3/EGLN2 activates HIF1A/EPAS1.
ARNT/ARNT2/129076825 [ARNT] binds HIF1A/EPAS1.
HGF activates MET.
MET activates GAB1 by phosphorylation.
MET activates GRB2.
GRB2 activates SOS1/129064134 [SOS].
GAB1 activates PIK3CD group (PIK3CD, PIK3CA, PIK3CB, PIK3R3, PIK3R1, PIK3R2), CRK/CRKL, PTPN11 and GRB2.
PTPN11 acts indirectly on MAPK3/MAPK1.
MAPK3/MAPK1 activates ETS1 and JUN by phosphorylation.
CRK/CRKL activates RAPGEF1.
RAPGEF1 activates RAP1A/RAP1B.
PIK3CD group acts indirectly on AKT1/AKT3/AKT2.
AKT1/AKT3/AKT2 inhibits BAD.
BRAF/RAF1/ARAF activates MAP2K1/MAP2K2 by phosphorylation.
MAP2K1/MAP2K2 activates MAPK3/MAPK1 by phosphorylation.
RAC1/129078413 [RAC1] activates PAK1 group (PAK1, PAK2, PAK3, PAK4, PAK5, PAK6, 129073649 [PAK2]).
CDC42 activates PAK1 group.
Fumarate inhibits EGLN1/EGLN3/EGLN2.

[Genes]
GAB1 (129062066): GRB2-associated-binding protein 1 isoform X1 [K09593]
PRCC (129062096): proline-rich protein PRCC [K13105]
BRAF (129062984): serine/threonine-protein kinase B-raf isoform X1 [K04365; EC 2.7.11.1]
MET (129063382): hepatocyte growth factor receptor isoform X1 [K05099; EC 2.7.10.1]
HGF (129063396): hepatocyte growth factor [K05460]
RAP1A (129063844): ras-related protein Rap-1A [K04353]
NRAS (129063946): GTPase NRas [K07828]
129064134: son of sevenless [K03099]
MAP2K1 (129064157): dual specificity mitogen-activated protein kinase kinase 1 [K04368; EC 2.7.12.2]
PAK6 (129064359): serine/threonine-protein kinase PAK 6 [K05735; EC 2.7.11.1]
TFE3 (129065209): transcription factor E3 isoform X1 [K09105]
ARAF (129065223): serine/threonine-protein kinase A-Raf isoform X1 [K08845; EC 2.7.11.1]
TGFB3 (129065729): transforming growth factor beta-3 proprotein [K13377]
EPAS1 (129065746): endothelial PAS domain-containing protein 1 [K09095]
HIF1A (129065977): hypoxia-inducible factor 1-alpha [K08268]
SOS1 (129066034): son of sevenless homolog 1 isoform X1 [K03099]
AKT1 (129066231): RAC-alpha serine/threonine-protein kinase [K04456; EC 2.7.11.1]
CDKN1A (129067419): cyclin-dependent kinase inhibitor 1 [K06625]
VEGFA (129067485): vascular endothelial growth factor A [K05448]
RAC1 (129068140): ras-related C3 botulinum toxin substrate 1 isoform X1 [K04392]
BAD (129068612): bcl2-associated agonist of cell death [K02158]
FLCN (129068743): folliculin [K09594]
CDC42 (129069153): cell division control protein 42 homolog isoform X1 [K04393]
SLC2A1 (129069366): solute carrier family 2, facilitated glucose transporter member 1 isoform X1 [K07299]
PIK3R3 (129069407): phosphatidylinositol 3-kinase regulatory subunit gamma isoform X1 [K02649]
CRK (129070345): adapter molecule crk isoform X1 [K04438]
JUN (129070771): transcription factor Jun [K04448]
PAK5 (129070859): serine/threonine-protein kinase PAK 5 isoform X1 [K05736; EC 2.7.11.1]
PAK2 (129071792): serine/threonine-protein kinase PAK 2 [K04410; EC 2.7.11.1]
PAK1 (129072772): serine/threonine-protein kinase PAK 1 [K04409; EC 2.7.11.1]
TGFB2 (129072973): transforming growth factor beta-2 proprotein isoform X1 [K13376]
AKT3 (129073033): RAC-gamma serine/threonine-protein kinase [K04456; EC 2.7.11.1]
FH (129073038): fumarate hydratase, mitochondrial [K01679; EC 4.2.1.2]
EGLN1 (129073065): egl nine homolog 1 isoform X1 [K09592; EC 1.14.11.29]
HRAS (129073113): GTPase HRas isoform X1 [K02833]
129073649: p21-activated kinase 2 [K04410; EC 2.7.11.1]
EGLN3 (129074196): prolyl hydroxylase EGLN3 isoform X1 [K09592; EC 1.14.11.29]
PIK3R1 (129074590): phosphatidylinositol 3-kinase regulatory subunit alpha isoform X1 [K02649]
PIK3R2 (129074969): phosphatidylinositol 3-kinase regulatory subunit beta [K02649]
ETS1 (129075370): protein C-ets-1 isoform X1 [K02678]
PIK3CD (129075675): phosphatidylinositol 4,5-bisphosphate 3-kinase catalytic subunit delta isoform isoform X1 [K00922; EC 2.7.1.153]
RAP1B (129075864): ras-related protein Rap-1b [K07836]
PAK3 (129076178): serine/threonine-protein kinase PAK 3 isoform X1 [K05733; EC 2.7.11.1]
PIK3CA (129076577): phosphatidylinositol 4,5-bisphosphate 3-kinase catalytic subunit alpha isoform [K00922; EC 2.7.1.153]
EGLN2 (129076631): prolyl hydroxylase EGLN2 [K09592; EC 1.14.11.29]
AKT2 (129076641): RAC-beta serine/threonine-protein kinase [K04456; EC 2.7.11.1]
PAK4 (129076651): serine/threonine-protein kinase PAK 4 isoform X1 [K05734; EC 2.7.11.1]
TGFB1 (129076675): transforming growth factor beta-1 proprotein [K13375]
ARNT (129076824): aryl hydrocarbon receptor nuclear translocator isoform X1 [K09097]
129076825: aryl hydrocarbon receptor nuclear translocator [K09097]
CUL2 (129077769): cullin-2 [K03870]
RBX1 (129077850): E3 ubiquitin-protein ligase RBX1 [K03868; EC 2.3.2.32]
EP300 (129077851): histone acetyltransferase p300 [K04498; EC 2.3.1.48]
PDGFB (129077932): platelet-derived growth factor subunit B [K17386]
MAPK3 (129078069): mitogen-activated protein kinase 3 [K04371; EC 2.7.11.24]
MAP2K2 (129078155): dual specificity mitogen-activated protein kinase kinase 2 [K04369; EC 2.7.12.2]
129078413: ras-related C3 botulinum toxin substrate 1-like [K04392]
RAPGEF1 (129079197): rap guanine nucleotide exchange factor 1 isoform X1 [K06277]
TGFA (129081363): protransforming growth factor alpha [K08774]
ARNT2 (129082673): aryl hydrocarbon receptor nuclear translocator 2 isoform X1 [K15589]
ELOB (129083622): elongin-B isoform X1 [K03873]
CREBBP (129083641): CREB-binding protein isoform X1 [K04498; EC 2.3.1.48]
KRAS (129084969): GTPase KRas isoform X1 [K07827]
MAPK1 (129086248): mitogen-activated protein kinase 1 [K04371; EC 2.7.11.24]
CRKL (129086337): crk-like protein [K04438]
GRB2 (129086587): growth factor receptor-bound protein 2 [K04364]
PTPN11 (129087362): tyrosine-protein phosphatase non-receptor type 11 isoform X1 [K07293; EC 3.1.3.48]
PIK3CB (129088291): phosphatidylinositol 4,5-bisphosphate 3-kinase catalytic subunit beta isoform [K00922; EC 2.7.1.153]
VHL (129088403): von Hippel-Lindau disease tumor suppressor [K03871]
RAF1 (129088423): RAF proto-oncogene serine/threonine-protein kinase isoform X1 [K04366; EC 2.7.11.1]
ELOC (129088441): elongin-C [K03872]

[Compounds on the reference map, across all species]
Oxygen; Fumarate; (S)-Malate

This pathway is Renal cell carcinoma - Pteronotus mesoamericanus (Parnell's mustached bat).
KEGG pathway ppam05211
Class: Human Diseases > Cancer: specific types

Renal cell cancer (RCC) accounts for ~3% of human malignancies and its incidence appears to be rising. Although most cases of RCC seem to occur sporadically, an inherited predisposition to renal cancer accounts for 1-4% of cases. RCC is not a single disease, it has several morphological subtypes. Conventional RCC (clear cell RCC) accounts for ~80% of cases, followed by papillary RCC (10-15%), chromophobe RCC (5%), and collecting duct RCC (<1%). Genes potentially involved in sporadic neoplasms of each particular type are VHL, MET, BHD, and FH respectively. In the absence of VHL, hypoxia-inducible factor alpha (HIF-alpha) accumulates, leading to production of several growth factors, including vascular endothelial growth factor and platelet-derived growth factor. Activated MET mediates a number of biological effects including motility, invasion of extracellular matrix, cellular transformation, prevention of apoptosis and metastasis formation. Loss of functional FH leads to accumulation of fumarate in the cell, triggering inhibition of HPH and preventing targeted pVHL-mediated degradation of HIF-alpha. BHD mutations cause the Birt-Hogg-Dube syndrome and its associated chromophobe, hybrid oncocytic, and conventional (clear cell) RCC.

[Diseases]
Renal cell carcinoma (H00021)

[Related pathways]
Citrate cycle (TCA cycle); MAPK signaling pathway; HIF-1 signaling pathway; Ubiquitin mediated proteolysis; TGF-beta signaling pathway; VEGF signaling pathway
